L-methionine biosynthesis via de novo pathway in Rubrobacter xylanophilus DSM 9941

Class: Amino-acid biosynthesis. Proteins placed by automatic annotation (unreviewed entries).

Sub-pathway: L-homoserine from L-aspartate
Step 1 of 3: aspartate kinase (EC 2.7.2.4). Genes: Rxyl_1090 (Q1AX22), Rxyl_0098 (Q1AZV0)
  L-aspartate + ATP = 4-phospho-L-aspartate + ADP [RHEA:23776]
Step 3 of 3: homoserine dehydrogenase (EC 1.1.1.3). Genes: Rxyl_1091 (Q1AX21)
  L-homoserine + NAD(+) = L-aspartate 4-semialdehyde + NADH + H(+) [RHEA:15757]
  L-homoserine + NADP(+) = L-aspartate 4-semialdehyde + NADPH + H(+) [RHEA:15761]

Sub-pathway: O-acetyl-L-homoserine from L-homoserine
Step 1 of 1: homoserine O-acetyltransferase (EC 2.3.1.31). Genes: metXA (Rxyl_1089, Q1AX23)
  L-homoserine + acetyl-CoA = O-acetyl-L-homoserine + CoA [RHEA:13701]
